L-kynurenine degradation in Lachnellula willkommii

Class: Amino-acid degradation. Proteins placed by automatic annotation (unreviewed entries).

Sub-pathway: L-alanine and anthranilate from L-kynurenine
Step 1 of 1: kynureninase (EC 3.7.1.3). Genes: kyn-2 (LAWI1_G005947, A0A559M7W6), bna5 (LAWI1_G001891, A0A559MGT9)
  3-hydroxy-L-kynurenine + H2O = 3-hydroxyanthranilate + L-alanine + H(+) [RHEA:25143]
  L-kynurenine + H2O = anthranilate + L-alanine + H(+) [RHEA:16813]
